Lipoprotein biosynthesis (diacylglyceryl transfer) in Flavobacterium subsaxonicum WB 4.1-42 = DSM 21790

Class: Protein modification. Proteins placed by automatic annotation (unreviewed entries).

Member: phosphatidylglycerol--prolipoprotein diacylglyceryl transferase (EC 2.5.1.145). Genes: lgt (Q766_12545, A0A0A2MJ00), lgt (Q766_12540, A0A0A2MLY9)
  L-cysteinyl-[prolipoprotein] + a 1,2-diacyl-sn-glycero-3-phospho-(1'-sn-glycerol) = an S-1,2-diacyl-sn-glyceryl-L-cysteinyl-[prolipoprotein] + sn-glycerol 1-phosphate + H(+) [RHEA:56712]
